N(7)-methylguanine-tRNA biosynthesis in Pisolithus tinctorius Marx 270

Class: tRNA modification. Proteins placed by automatic annotation (unreviewed entries).

Member: tRNA (guanine(46)-N(7))-methyltransferase (EC 2.1.1.33). Genes: TRM8 (M404DRAFT_991727, A0A0C3PZU6)
  guanosine(46) in tRNA + S-adenosyl-L-methionine = N(7)-methylguanosine(46) in tRNA + S-adenosyl-L-homocysteine [RHEA:42708]
Other members. Genes: M404DRAFT_21157 (A0A0C3PQV9)
